Pyridoxine 5'-phosphate biosynthesis in Lichenibacterium ramalinae

Class: Cofactor biosynthesis. Proteins placed by automatic annotation (unreviewed entries).

Sub-pathway: pyridoxine 5'-phosphate from D-erythrose 4-phosphate
Step 5 of 5: pyridoxine 5'-phosphate synthase (EC 2.6.99.2). Genes: pdxJ (D3272_07345, A0A4Q2RFB7)
  3-amino-2-oxopropyl phosphate + 1-deoxy-D-xylulose 5-phosphate = pyridoxine 5'-phosphate + phosphate + 2 H2O + H(+) [RHEA:15265]
